Organism: Mus musculus (translated from human by orthology)

Regulation collected from pathway and interaction resources:
1. Ar (Androgen receptor) regulates transcription of [this gene product] [HTRIdb; PMID 20610535]

Target: Slc60a2b
Identifier: J3QNS5